Galactose metabolism - Rhodobacteraceae bacterium SC52
KEGG pathway faq00052
Organism: Rhodobacteraceae bacterium SC52 (Prokaryotes > Bacteria > Alphaproteobacteria > unclassified Paracoccaceae)
Derived from the reference map by orthology, which does not show that the pathway is active here.
Only part of this genome's gene assignments is listed here.
Class: Metabolism > Carbohydrate metabolism

Galactose degradation, Leloir pathway, galactose => alpha-D-glucose-1P (module M00632, partly present):
1. D-Galactose <=> alpha-D-Galactose (R10619, EC 5.1.3.3). Catalysed by aldose 1-epimerase: G5B39_00765.
2. alpha-D-Galactose => alpha-D-Galactose 1-phosphate. Reaction R01092.
3. alpha-D-Galactose 1-phosphate + UDP-glucose <=> UDP-alpha-D-galactose + D-Glucose 1-phosphate. Reaction R00955.
4. UDP-alpha-D-galactose <=> UDP-glucose. UDP-glucose <=> UDP-alpha-D-galactose (R00291, EC 5.1.3.2). Catalysed by UDP-glucose 4-epimerase: G5B39_17315.

Further reactions:
  2-Dehydro-3-deoxy-D-galactonate => 2-Dehydro-3-deoxy-6-phospho-D-galactonate. ATP + 2-Dehydro-3-deoxy-D-galactonate <=> ADP + 2-Dehydro-3-deoxy-6-phospho-D-galactonate (R03387, EC 2.7.1.58). Catalysed by 2-dehydro-3-deoxygalactonokinase: G5B39_00750.
  2-Dehydro-3-deoxy-6-phospho-D-galactonate => D-Glyceraldehyde 3-phosphate. 2-Dehydro-3-deoxy-6-phospho-D-galactonate <=> Pyruvate + D-Glyceraldehyde 3-phosphate (R01064, EC 4.1.2.21). Catalysed by 2-dehydro-3-deoxyphosphogalactonate aldolase: G5B39_00755.
  Galactitol => D-Tagatose. Galactitol + NAD+ <=> D-Tagatose + NADH + H+ (R02928, EC 1.1.1.16). Catalysed by galactitol 2-dehydrogenase / sorbitol dehydrogenase: G5B39_12405.
  D-Galactose => D-Galactono-1,4-lactone. D-Galactose + NAD+ <=> D-Galactono-1,4-lactone + NADH + H+ (R01094, EC 1.1.1.48). Catalysed by galactose dehydrogenase: G5B39_00745.
  D-Galactose => D-Galactono-1,4-lactone. D-Galactose + NADP+ <=> D-Galactono-1,4-lactone + NADPH + H+ (R01097, EC 1.1.1.120, 1.1.1.48). Catalysed by galactose dehydrogenase: G5B39_00745.
  alpha-D-Glucose <=> alpha-D-Glucose 6-phosphate. ATP + alpha-D-Glucose <=> ADP + alpha-D-Glucose 6-phosphate (R01786, EC 2.7.1.2). Catalysed by glucokinase: G5B39_09265.
  Galactan => D-Galactose. Galactan + H2O <=> D-Galactose + Galactan (R01105, EC 3.2.1.23). Catalysed by beta-galactosidase: G5B39_00760.
  alpha-D-Galactosyl-(1->3)-1D-myo-inositol <=> D-Galactose + myo-Inositol. alpha-D-Galactosyl-(1->3)-1D-myo-inositol + H2O <=> myo-Inositol + D-Galactose (R01194, EC 3.2.1.22). Catalysed by alpha-galactosidase: G5B39_00740.
  Raffinose => Sucrose. Raffinose + H2O <=> D-Galactose + Sucrose (R01103, EC 3.2.1.22). Catalysed by alpha-galactosidase: G5B39_00740.
  Melibiose => D-Galactose + D-Glucose. Melibiose + H2O <=> D-Galactose + D-Glucose (R01101, EC 3.2.1.22). Catalysed by alpha-galactosidase: G5B39_00740.
  Stachyose => D-Galactose + Raffinose. Stachyose + H2O <=> Raffinose + D-Galactose (R03634, EC 3.2.1.22). Catalysed by alpha-galactosidase: G5B39_00740.
  D-Gal alpha 1->6D-Gal alpha 1->6D-Glucose => Melibiose + D-Galactose. D-Gal alpha 1->6D-Gal alpha 1->6D-Glucose + H2O <=> D-Galactose + Melibiose (R05549, EC 3.2.1.22). Catalysed by alpha-galactosidase: G5B39_00740.
  D-Glucose 1-phosphate <=> UDP-glucose. UTP + D-Glucose 1-phosphate <=> Diphosphate + UDP-glucose (R00289, EC 2.7.7.9). Catalysed by UTP--glucose-1-phosphate uridylyltransferase: galU (G5B39_03100).
  D-Glucose 1-phosphate <=> alpha-D-Glucose 6-phosphate (R00959, EC 5.4.2.2). Catalysed by phosphoglucomutase: G5B39_07535.
  3-beta-D-Galactosyl-sn-glycerol <=> Glycerol + D-Galactose. 3-beta-D-Galactosyl-sn-glycerol + H2O <=> D-Galactose + Glycerol (R01104, EC 3.2.1.22). Catalysed by alpha-galactosidase: G5B39_00740.
  Epimelibiose <=> D-Mannose + D-Galactose. Epimelibiose + H2O <=> D-Mannose + D-Galactose (R01329, EC 3.2.1.22). Catalysed by alpha-galactosidase: G5B39_00740.
  Melibiitol <=> D-Sorbitol + D-Galactose. Melibiitol + H2O <=> D-Sorbitol + D-Galactose (R02926, EC 3.2.1.22). Catalysed by alpha-galactosidase: G5B39_00740.
